AGORA2 Eggerthella lenta 11C: Pentose and glucuronate interconversions
Organism: Eggerthella lenta 11C
5 reactions and 28 genes.

reaction | equation | compartment | EC | gene rule | PMID
ABNTHL: D-Arabinonate hydro-lyase | D-Arabinonate <-> 2-Dehydro-3-deoxy-D-xylonate + H2O | cytosol | - | Eggerthella_lenta_11C.CDS.3006 or Eggerthella_lenta_11C.CDS.3006_CDS | -
ABTOXy: L-arabinitol:NADP oxidoreductase | L-arabinitol + NADP+ <-> L-arabinose + H+ + NADPH | cytosol | 1.1.1.21 | Eggerthella_lenta_11C.CDS.1091 or Eggerthella_lenta_11C.CDS.1091_CDS | -
UCPGPT: UDP galactose:undecaprenyl-phosphate galactose phosphotransferase | Undecaprenyl phosphate + UDP-D-galactose(2-) <-> alpha-D-Galactosyl-diphosphoundecaprenol + UMP | cytosol | - | Eggerthella_lenta_11C.CDS.554 or Eggerthella_lenta_11C.CDS.597 or Eggerthella_lenta_11C.CDS.597_CDS or Eggerthella_lenta_11C.CDS.1756 or Eggerthella_lenta_11C.CDS.1756_CDS or Eggerthella_lenta_11C.CDS.2664 or Eggerthella_lenta_11C.CDS.461 or Eggerthella_lenta_11C.CDS.461_CDS or Eggerthella_lenta_11C.CDS.2458_CDS or Eggerthella_lenta_11C.CDS.2965_CDS or Eggerthella_lenta_11C.CDS.2458 or Eggerthella_lenta_11C.CDS.2965 or Eggerthella_lenta_11C.CDS.2664_CDS or Eggerthella_lenta_11C.CDS.553 or Eggerthella_lenta_11C.CDS.554_CDS or Eggerthella_lenta_11C.CDS.553_CDS | -
UDPGDr: UDPglucoseNAD+ oxidoreductase | H2O + 2 NAD+ + UDPglucose <-> 3 H+ + 2 NADH + UDP-D-glucuronate | cytosol | 1.1.1.22 | Eggerthella_lenta_11C.CDS.2442 or Eggerthella_lenta_11C.CDS.2442_CDS or Eggerthella_lenta_11C.CDS.551_CDS or Eggerthella_lenta_11C.CDS.595_CDS or Eggerthella_lenta_11C.CDS.595 or Eggerthella_lenta_11C.CDS.551 | -
XYLI1: xylose isomerase | aldehydo-D-xylose <-> D-xylulose | cytosol | 5.3.1.5 | Eggerthella_lenta_11C.CDS.2895 or Eggerthella_lenta_11C.CDS.2895_CDS | -